Phosphatidylinositol phosphate biosynthesis in Corynebacterium callunae DSM 20147

Class: Phospholipid metabolism. Proteins placed by automatic annotation (unreviewed entries).

Member. Genes: H924_07895 (M1TRZ8)
  a CDP-1,2-diacyl-sn-glycerol + 1D-myo-inositol 3-phosphate = a 1,2-diacyl-sn-glycero-3-phospho-(1D-myo-inositol-3-phosphate) + CMP + H(+) [RHEA:60504]
  1,2-di-(9Z-octadecenoyl)-sn-glycero-3-cytidine-5'-diphosphate + 1D-myo-inositol 3-phosphate = 1,2-di-(9Z-octadecenoyl)-sn-glycero-3-phospho-(1D-myo-inositol-3-phosphate) + CMP + H(+) [RHEA:61216]
